Pyridoxine 5'-phosphate biosynthesis in Oxynema acuminatum PCC 6304

Class: Cofactor biosynthesis. Proteins placed by automatic annotation (unreviewed entries).

Sub-pathway: pyridoxine 5'-phosphate from D-erythrose 4-phosphate
Step 4 of 5: 4-hydroxythreonine-4-phosphate dehydrogenase (EC 1.1.1.262). Genes: pdxA (Oscil6304_4856, K9TNE7)
  4-(phosphooxy)-L-threonine + NAD(+) = 3-amino-2-oxopropyl phosphate + CO2 + NADH [RHEA:32275]
Step 5 of 5: pyridoxine 5'-phosphate synthase (EC 2.6.99.2). Genes: pdxJ (Oscil6304_4869, K9TPB1)
  3-amino-2-oxopropyl phosphate + 1-deoxy-D-xylulose 5-phosphate = pyridoxine 5'-phosphate + phosphate + 2 H2O + H(+) [RHEA:15265]
